2490854.3 (emmamglass/ProbioticsAndWomensHealth): Glycolysis / Gluconeogenesis
Organism: Prevotella koreensis
21 reactions and 26 genes.
The model file names no subsystems; reactions are grouped by the subsystem or pathway that their identifiers have in BiGG, VMH, KEGG or MetaCyc, so a group may be only a fragment of its pathway.
Identifiers like poc:NCTC13071_01060 are KEGG genes, often of other species, which seem to stand in for this genome's matching genes.

1. 3-PGK, EC 2.7.2.3
   3-Phosphoglycerate + ATP <-> 1,3-Bisphospho-D-glycerate + ADP  (cytosol)
   Genes: poc:NCTC13071_01060

2. 3-phosphoglyceraldehyde dehydrogenase, EC 1.2.1.12, 1.2.1.59
   NAD + Phosphate + Glyceraldehyde3-phosphate <-> NADH + H+ + 1,3-Bisphospho-D-glycerate  (cytosol)
   Genes: bsa:Bacsa_1440

3. Alpha-D-Glucose-1-Phosphate Phosphohydrolase, EC 3.1.3.10
   Glucose-1-phosphate + H2O -> ALPHA-D-GLUCOSE + Phosphate  (cytosol)
   Genes: bis:DXK01_007240

4. ATP:alpha-D-glucose 6-phosphotransferase, EC 2.7.1.1, 2.7.1.2
   ATP + ALPHA-D-GLUCOSE <-> ADP + H+ + 6-O-phosphonato-alpha-D-glucopyranose  (cytosol)
   Genes: poc:NCTC13071_01920

5. RXN-6182, EC 5.3.1.9
   6-O-phosphonato-alpha-D-glucopyranose <-> 6-O-phosphonato-beta-D-fructofuranose  (cytosol)
   Genes: pru:PRU_1785

6. D-fructose 1,6-diphosphatase, EC 3.1.3.11
   1,6-di-O-phosphonato-beta-D-fructofuranose + H2O <-> Phosphate + 6-O-phosphonato-beta-D-fructofuranose  (cytosol)
   Genes: poc:NCTC13071_01588

7. 6-phosphofructokinase, EC 2.7.1.11
   ATP + 6-O-phosphonato-beta-D-fructofuranose <-> ADP + H+ + 1,6-di-O-phosphonato-beta-D-fructofuranose  (cytosol)
   Genes: peo:AS203_05040

8. 1,6-Diphosphofructose aldolase, EC 4.1.2.13
   1,6-di-O-phosphonato-beta-D-fructofuranose <-> Glycerone-phosphate + Glyceraldehyde3-phosphate  (cytosol)
   Genes: pru:PRU_2062

9. Triosephosphate Isomerase, EC 5.3.1.1
   Glyceraldehyde3-phosphate <-> Glycerone-phosphate  (cytosol)
   Genes: peo:AS203_08950

10. 2-Phospho-D-glycerate 2,3-phosphomutase, EC 5.4.2.1, 5.4.2.11, 5.4.2.12
   3-Phosphoglycerate <-> 2-Phospho-D-glycerate  (cytosol)
   Genes: pje:CRM71_12930 or pje:CRM71_00875 or poc:NCTC13071_01644

11. 14-3-2-protein, EC 4.2.1.11
   2-Phospho-D-glycerate <-> Phosphoenolpyruvate + H2O  (cytosol)
   Genes: pru:PRU_1102

12. ATP:pyruvate 2-O-phosphotransferase, EC 2.7.1.40
   ADP + Phosphoenolpyruvate + H+ <-> ATP + Pyruvate  (cytosol)
   Genes: mlp:MLM_2537

13. pyruvate synthase, EC 1.2.7.-, 1.2.7.1
   Pyruvate + 2 Oxidizedferredoxin + CoA <-> 2 Reducedferredoxin + CO2 + Acetyl-CoA + H+  (cytosol)
   Genes: pru:PRU_1235 or pfus:ADJ77_03665 or pru:PRU_2268 or pfus:ADJ77_03660 or mfv:Mfer_0035 or peo:AS203_00305

14. Acetate--Coa Ligase (Adp-Forming), EC 6.2.1.13
   ATP + CoA + Acetate <-> ADP + Phosphate + Acetyl-CoA  (cytosol)
   Genes: tsi:TSIB_0147

15. ATP:oxaloacetate carboxy-lyase (transphosphorylating), EC 4.1.1.49
   ATP + Oxaloacetate <-> ADP + CO2 + Phosphoenolpyruvate  (cytosol)
   Genes: pru:PRU_2279

16. Phosphoglucomutase, EC 5.4.2.2, 5.4.2.5
   Glucose-1-phosphate <-> D-glucose-6-phosphate  (cytosol)
   Genes: salx:SALLE_v1c03860 or pru:PRU_1071

17. Glucose-6-Phosphate Isomerase, EC 5.1.3.15, 5.3.1.9
   D-glucose-6-phosphate <-> beta-D-Glucose 6-phosphate  (cytosol)
   Genes: pru:PRU_1785

18. Glucose-6-Phosphate Isomerase, EC 5.3.1.9
   beta-D-Glucose 6-phosphate <-> D-fructose-6-phosphate  (cytosol)
   Genes: pru:PRU_1785

19. Glucokinase, EC 2.7.1.1, 2.7.1.2
   beta-D-Glucose + ATP <-> ADP + H+ + beta-D-Glucose 6-phosphate  (cytosol)
   Genes: poc:NCTC13071_01920

20. Aldose 1-epimerase, EC 5.1.3.3
   D-Glucose <-> beta-D-Glucose  (cytosol)
   Genes: pfus:ADJ77_07875

21. Enzyme N6-(Dihydrolipoyl)Lysine:Nad+ Oxidoreductase; Dihydrolipoyl Dehydrogenase, EC 1.8.1.4
   Dihydrolipoamide-E + NAD <-> Enzyme N6-(lipoyl)lysine + NADH + H+  (cytosol)
   Genes: peo:AS203_07195

Genes: pru:PRU_1785, pru:PRU_1102, poc:NCTC13071_01060, pru:PRU_1235, pfus:ADJ77_03665, pru:PRU_2268, pfus:ADJ77_03660, mfv:Mfer_0035, peo:AS203_00305, bis:DXK01_007240, pje:CRM71_12930, pje:CRM71_00875, poc:NCTC13071_01644, poc:NCTC13071_01588, bsa:Bacsa_1440, poc:NCTC13071_01920, mlp:MLM_2537, salx:SALLE_v1c03860, pru:PRU_1071, tsi:TSIB_0147, pfus:ADJ77_07875, pru:PRU_2279, peo:AS203_05040, peo:AS203_08950, pru:PRU_2062, peo:AS203_07195